One subsystem of EMBL GEMs Methylobacterium aquaticum MA 22A, a genome-scale metabolic model of Methylobacterium aquaticum MA 22A: 5 reactions and 8 genes.
The model file names no subsystems; reactions are grouped by the subsystem or pathway that their identifiers have in BiGG, VMH, KEGG or MetaCyc, so a group may be only a fragment of its pathway.

reaction | equation | compartment | EC | gene rule | PMID
Glycerol-3-phosphate dehydrogenase (FAD) | FAD + Glycerol 3-phosphate → Dihydroxyacetone phosphate + FADH2 | cytosol | 1.1.99.5 | WP_060850952.1 or WP_082742482.1 | -
Gamma-hydroxybutyrate dehydrogenase (NADPH) | H+ + NADPH + Succinic semialdehyde ⇌ Gamma-hydroxybutyrate + NADP+ | cytosol | 1.1.1.-, 1.1.1. | - | -
Inositol 2-dehydrogenase | Myo-Inositol + NAD+ → H+ + NADH + 2-Inosose | cytosol | 1.1.1.18 | WP_060846041.1 or WP_060847386.1 or WP_060849693.1 | -
3-oxoacid CoA-transferase (Succinyl-CoA: acetoacetate) | Acetoacetate + Succinyl-CoA → Acetoacetyl-CoA + Succinate | cytosol | 2.8.3.5 | WP_060847649.1 or WP_060847650.1 or (WP_060847649.1 and WP_060847650.1) | -
Pyruvate,phosphate dikinase. | ATP + Phosphate + Pyruvate → AMP + H+ + Phosphoenolpyruvate + Diphosphate | cytosol | 2.7.9.1 | WP_060845618.1 | -

Subsystem: Central Metabolism